# Entpd7
Organism: Rattus norvegicus (translated from human by orthology)
Evidence: text mining, prediction, high-throughput screens or automatic expansion of pathway diagrams; not curated as such by hand
Identifier: A0A8J8YF16

Text-mined or predicted regulation:
E2f4 regulates transcription of Entpd7 [HTRIdb, PAZAR, DoRothEA confidence D; PMID 17531812]
Transcription factors without a cited paper, each regulates transcription of Entpd7: A0A8I5ZMQ8, Ets1, Fos, Foxa1, Gata2, Gata3, Hnf4a, Tal1, Tfap2c [PAZAR, DoRothEA confidence D]; Hbp1, Rfx1 [ReMap, DoRothEA confidence D]